Organism: Beta vulgaris subsp. vulgaris
Source: MapMan bin assignment (MapMan store resource 534)

Genes assigned to this bin (1):
- bv6_142940_eust

MapMan bin: Vesicle trafficking > anterograde trafficking > vesicle tethering > TRAPP-I tethering complex > component TRAPPC2/TRS20
Identifier: 22.1.3.1.2
Parent bin: Vesicle trafficking > anterograde trafficking > vesicle tethering > TRAPP-I tethering complex
